Fatty acids biosynthesis in Mycoplasma mycoides sub capri GM12

Genome GCF_000023685.1 (Mycoplasmota); 2 of 15 orthologous groups present.

- FabG, 3-oxoacyl-[acyl-carrier-protein] reductase (COG1028; EC 1.1.1.100): MMCAP2_RS00135 (WP_020862436.1, 252 aa)
  a (3R)-hydroxyacyl-[ACP] + NADP(+) = a 3-oxoacyl-[ACP] + NADPH + H(+)
- AcpP, Acyl carrier protein (COG0236): MMCAP2_RS03070 (WP_011166862.1, 73 aa)
Not found in this genome: AccA (COG0825), AccB (COG0511), AccC (COG0439), AccD (COG0777), FabD (COG0331), FabH (COG0332), FabA (COG0764), FabI (COG0623), FabB (COG0304), PaaJ (COG0183), FadB (COG1250), CaiD (COG1024), CaiA (COG1960)
